Glycolysis / Gluconeogenesis in Caldicellulosiruptor bescii DSM 6725
Subsystem of EMBL GEMs Caldicellulosiruptor bescii DSM 6725, a genome-scale metabolic model of Caldicellulosiruptor bescii DSM 6725. It holds 19 reactions and 21 genes.
The model file names no subsystems; reactions are grouped by the subsystem or pathway that their identifiers have in BiGG, VMH, KEGG or MetaCyc, so a group may be only a fragment of its pathway.

1. Alcohol dehydrogenase (ethanol, NADP) (ALCD2y), EC 1.1.1.1, 1.1.1.184, 1.1.1.2
   Ethanol + Nicotinamide adenine dinucleotide phosphate <-> Acetaldehyde + H+ + Nicotinamide adenine dinucleotide phosphate - reduced  (cytosol)
   Genes: ATHE_RS11300 [WP_015908576_1]

2. Enolase (ENO), EC 4.2.1.11
   D-Glycerate 2-phosphate <-> H2O + Phosphoenolpyruvate  (cytosol)
   Genes: eno [WP_015907869_1]

3. Pyruvate kinase (PYK), EC 2.7.1.40
   ADP + H+ + Phosphoenolpyruvate -> ATP + Pyruvate  (cytosol)
   Genes: pyk [WP_015907751_1]

4. L-lactate dehydrogenase (LDH_L), EC 1.1.1.27
   L-Lactate + Nicotinamide adenine dinucleotide <-> H+ + Nicotinamide adenine dinucleotide - reduced + Pyruvate  (cytosol)
   Genes: ATHE_RS09620 [WP_015908299_1]

5. Glucose 6 phosphate isomerase (G6PI3), EC 5.3.1.9
   Beta D glucose 6 phosphate <-> D-Fructose 6-phosphate  (cytosol)

6. Phosphofructokinase (PFK), EC 2.7.1.11
   ATP + D-Fructose 6-phosphate -> ADP + D-Fructose 1,6-bisphosphate + H+  (cytosol)
   Genes: pfkA [WP_013403349_1] or ATHE_RS09170 [WP_015908214_1]

7. Fructose-bisphosphate aldolase (FBA), EC 4.1.2.13
   D-Fructose 1,6-bisphosphate <-> Dihydroxyacetone phosphate + Glyceraldehyde 3-phosphate  (cytosol)
   Genes: fba [WP_013289899_1] or ATHE_RS12035 [WP_015908712_1]

8. Triose-phosphate isomerase (TPI), EC 5.3.1.1
   Dihydroxyacetone phosphate <-> Glyceraldehyde 3-phosphate  (cytosol)
   Genes: tpiA [WP_015907871_1]

9. Glyceraldehyde-3-phosphate dehydrogenase (GAPD), EC 1.2.1.59
   Glyceraldehyde 3-phosphate + Nicotinamide adenine dinucleotide + Phosphate <-> 3-Phospho-D-glyceroyl phosphate + H+ + Nicotinamide adenine dinucleotide - reduced  (cytosol)
   Genes: gap [WP_015907872_1]

10. Phosphoglycerate kinase (PGK), EC 2.7.2.3
   3-Phospho-D-glycerate + ATP <-> 3-Phospho-D-glyceroyl phosphate + ADP  (cytosol)
   Genes: tpiA [WP_015907871_1]

11. Glucose-6-phosphate isomerase (PGI), EC 5.3.1.9
   D-Glucose 6-phosphate <-> D-Fructose 6-phosphate  (cytosol)

12. Hexokinase (D-glucose:ATP) (HEX1), EC 2.7.1.2
   ATP + D-Glucose -> ADP + D-Glucose 6-phosphate + H+  (cytosol)
   Genes: ATHE_RS02735 [WP_015907133_1]

13. PEPCK re (PEPCK_re), EC 4.1.1.32
   GTP + Oxaloacetate -> CO2 + GDP + Phosphoenolpyruvate  (cytosol)
   Genes: ATHE_RS01910 [WP_015906992_1]

14. Phosphoglycerate mutase (PGM), EC 5.4.2.12
   D-Glycerate 2-phosphate <-> 3-Phospho-D-glycerate  (cytosol)
   Genes: ATHE_RS06605 [WP_015907794_1] or gpmI [WP_015907870_1]

15. 1,4-alpha-glucan branching enzyme (glycogen -> bglycogen) (GLBRAN2), EC 2.4.1.18
   Glycogen -> Branching glycogen  (cytosol)
   Genes: glgB [WP_015907139_1]

16. Glycogen debranching enzyme (bglycogen -> glycogen) (GLDBRAN2), EC 2.4.1.18
   Branching glycogen -> Glycogen  (cytosol)

17. Glycogen phosphorylase (GLCP)
   Glycogen + Phosphate -> D-Glucose 1-phosphate  (cytosol)
   Genes: ATHE_RS02745 [WP_015907135_1] or glgB [WP_015907139_1] or glgP [WP_015908889_1]

18. Glucose-1-phosphate adenylyltransferase (GLGC), EC 2.7.7.27
   ATP + D-Glucose 1-phosphate + H+ -> ADPglucose + Diphosphate  (cytosol)
   Genes: glgD [WP_015907137_1] or ATHE_RS02760 [WP_015907138_1]

19. Glycogen synthase (ADPGlc) (GLCS1), EC 2.4.1.21
   ADPglucose -> ADP + Glycogen + H+  (cytosol)
   Genes: glgA [WP_015907136_1] or ATHE_RS10375 [WP_015908421_1]

Genes: ATHE_RS11300, eno, fba, ATHE_RS12035, gap, glgB, ATHE_RS02745, glgP, glgA, ATHE_RS10375, glgD, ATHE_RS02760, ATHE_RS02735, ATHE_RS09620, ATHE_RS01910, pfkA, ATHE_RS09170, tpiA, ATHE_RS06605, gpmI, pyk